Ribosome 50S subunit in Sediminicoccus rosea KRV36

Genome GCF_023243115.1 (Alphaproteobacteria); 33 of 33 orthologous groups present.

- RplA, Ribosomal protein L1 (COG0081): LHU95_RS17835 (WP_248708300.1, 228 aa)
- RplB, Ribosomal protein L2 (COG0090): LHU95_RS17775 (WP_248708291.1, 278 aa)
- RplC, Ribosomal protein L3 (COG0087): LHU95_RS17790 (WP_248708293.1, 235 aa)
- RplD, Ribosomal protein L4 (COG0088): LHU95_RS17785 (WP_248708292.1, 206 aa)
- RplE, Ribosomal protein L5 (COG0094): LHU95_RS17730 (WP_248711584.1, 170 aa)
- RplF, Ribosomal protein L6P/L9E (COG0097): LHU95_RS17715 (WP_248708280.1, 177 aa)
- RplI, Ribosomal protein L9 (COG0359): LHU95_RS03500 (WP_248709995.1, 183 aa)
- RplJ, Ribosomal protein L10 (COG0244): LHU95_RS17830 (WP_248708299.1, 171 aa)
- RplK, Ribosomal protein L11 (COG0080): LHU95_RS17840 (WP_248708301.1, 144 aa)
- RplL, Ribosomal protein L7/L12 (COG0222): LHU95_RS17825 (WP_248708298.1, 124 aa)
- RplM, Ribosomal protein L13 (COG0102): LHU95_RS07740 (WP_248710791.1, 164 aa)
- RplN, Ribosomal protein L14 (COG0093): LHU95_RS17740 (WP_248708284.1, 122 aa)
- RplO, Ribosomal protein L15 (COG0200): LHU95_RS17695 (WP_248708276.1, 160 aa)
- RplP, Ribosomal protein L16/L10AE (COG0197): LHU95_RS17755 (WP_248708287.1, 140 aa)
- RplQ, Ribosomal protein L17 (COG0203): LHU95_RS17665 (WP_248708271.1, 140 aa)
- RplR, Ribosomal protein L18 (COG0256): LHU95_RS17710 (WP_248708279.1, 120 aa)
- RplS, Ribosomal protein L19 (COG0335): LHU95_RS15035 (WP_248707771.1, 138 aa)
- RplT, Ribosomal protein L20 (COG0292): LHU95_RS01020 (WP_248709523.1, 121 aa)
- RplU, Ribosomal protein L21 (COG0261): LHU95_RS14430 (WP_248707654.1, 104 aa)
- RplV, Ribosomal protein L22 (COG0091): LHU95_RS17765 (WP_248708289.1, 134 aa)
- RplW, Ribosomal protein L23 (COG0089): LHU95_RS17780 (WP_248711585.1, 98 aa)
- RplX, Ribosomal protein L24 (COG0198): LHU95_RS17735 (WP_248708283.1, 106 aa)
- RplY, Ribosomal protein L25 (general stress protein Ctc) (COG1825): LHU95_RS10435 (WP_248711297.1, 229 aa)
- RpmA, Ribosomal protein L27 (COG0211): LHU95_RS14435 (WP_248707655.1, 89 aa)
- RpmB, Ribosomal protein L28 (COG0227): LHU95_RS22935 (WP_248709270.1, 98 aa)
- RpmC, Ribosomal protein L29 (COG0255): LHU95_RS17750 (WP_248708286.1, 68 aa)
- RpmD, Ribosomal protein L30/L7E (COG1841): LHU95_RS17700 (WP_248708277.1, 61 aa)
- RpmE, Ribosomal protein L31 (COG0254): LHU95_RS20070 (WP_248708725.1, 75 aa)
- RpmF, Ribosomal protein L32 (COG0333): LHU95_RS04370 (WP_248710162.1, 66 aa)
- RpmG, Ribosomal protein L33 (COG0267): LHU95_RS17350 (WP_248708211.1, 55 aa)
- RpmH, Ribosomal protein L34 (COG0230): LHU95_RS11565 (WP_248707109.1, 44 aa)
- RpmI, Ribosomal protein L35 (COG0291): LHU95_RS01025 (WP_248709524.1, 68 aa)
- RpmJ, Ribosomal protein L36 (COG0257): LHU95_RS19360 (WP_213610077.1, 41 aa)
